Protein homeostasis > ubiquitin-proteasome system > 26S proteasome > 20S core particle > beta-type components > component beta type-3
Glycine max, MapMan bin assignment (MapMan store resource 533)

Identifier: 19.2.5.1.2.3
Parent bin: Protein homeostasis > ubiquitin-proteasome system > 26S proteasome > 20S core particle > beta-type components

Genes assigned to this bin (5):
- LOC100499664 (proteasome beta subunit C1)
- glyma.06g113600
- glyma.05g116400
- LOC100527027 (20S proteasome beta subunit C1)
- LOC100306084 (putative proteasome beta subunit C1)
